EMBL GEMs Mycobacterium moriokaense CIP105393: Oxidative Phosphorylation
Organism: Mycobacterium moriokaense CIP105393
27 reactions and 55 genes.
The model file names no subsystems; reactions are grouped by the subsystem or pathway that their identifiers have in BiGG, VMH, KEGG or MetaCyc, so a group may be only a fragment of its pathway.

reaction | equation | compartment | EC | gene rule | PMID
CYTBD: Cytochrome oxidase bd (ubiquinol-8: 2 protons) | 2 H+ [cytosol] + 0.5 O2 [cytosol] + Ubiquinol-8 [cytosol] → H2O [cytosol] + Ubiquinone-8 [cytosol] + 2 H+ [extracellular space] | several | - | WP_083152883.1 and WP_083152884.1 and WP_083152885.1 and WP_083152886.1 | -
FDH2: Formate dehydrogenase (quinone-8: 2 protons) | Formate [cytosol] + 3 H+ [cytosol] + Ubiquinone-8 [cytosol] → CO2 [cytosol] + Ubiquinol-8 [cytosol] + 2 H+ [extracellular space] | several | 1.2.2.1 | WP_083155405.1 | -
GLCDpp: Glucose dehydrogenase (ubiquinone-8 as acceptor) (periplasm) | Ubiquinone-8 [cytosol] + D-Glucose [periplasm] + H2O [periplasm] → Ubiquinol-8 [cytosol] + D-Gluconate [periplasm] + H+ [periplasm] | several | - | WP_083157379.1 | -
HYD1pp: Hydrogenase (ubiquinone-8: 2 protons) (periplasm) | 2 H+ [cytosol] + H2 [cytosol] + Ubiquinone-8 [cytosol] → Ubiquinol-8 [cytosol] + 2 H+ [periplasm] | several | - | WP_083153390.1 and WP_083156215.1 | -
HYD3pp: Hydrogenase (Demethylmenaquinone-8: 2 protons) (periplasm) | 2-Demethylmenaquinone 8 [cytosol] + 2 H+ [cytosol] + H2 [cytosol] → 2-Demethylmenaquinol 8 [cytosol] + 2 H+ [periplasm] | several | 1.18.99.1 | WP_083153390.1 and WP_083156215.1 | -
L_LACD2: L-Lactate dehydrogenase (ubiquinone) | L-Lactate + Ubiquinone-8 → Pyruvate + Ubiquinol-8 | cytosol | 1.1.2.3 | WP_083149949.1 | -
POX: Pyruvate oxidase | H2O + Pyruvate + Ubiquinone-8 → Acetate + CO2 + Ubiquinol-8 | cytosol | - | WP_083150392.1 | -
NADH2r | H+ + NADH + Ubiquinone → NAD+ + Ubiquinol | cytosol | - | WP_006245521.1 and WP_083149235.1 and WP_083149236.1 and WP_083149237.1 and WP_083149238.1 and WP_083149239.1 and WP_083149241.1 and WP_083149242.1 and WP_083149243.1 and WP_083149244.1 and WP_083149245.1 and WP_083149473.1 and WP_083149474.1 and WP_083157223.1 | -
NADH5: NADH dehydrogenase (ubiquinone-8 ) | H+ + NADH + Ubiquinone-8 → NAD+ + Ubiquinol-8 | cytosol | - | WP_083151806.1 or WP_083153914.1 or (WP_006245521.1 and WP_083149235.1 and WP_083149236.1 and WP_083149237.1 and WP_083149238.1 and WP_083149239.1 and WP_083149241.1 and WP_083149242.1 and WP_083149243.1 and WP_083149244.1 and WP_083149245.1 and WP_083149473.1 and WP_083149474.1 and WP_083157223.1) | -
NADH9: NADH dehydrogenase (demethylmenaquinone-8 & 0 protons) | 2-Demethylmenaquinone 8 + H+ + NADH → 2-Demethylmenaquinol 8 + NAD+ | cytosol | - | WP_083153914.1 or (WP_006245521.1 and WP_083149235.1 and WP_083149236.1 and WP_083149237.1 and WP_083149238.1 and WP_083149239.1 and WP_083149241.1 and WP_083149242.1 and WP_083149243.1 and WP_083149244.1 and WP_083149245.1 and WP_083149473.1 and WP_083149474.1 and WP_083157223.1) | -
NADPHQR2: NADPH Quinone Reductase (Ubiquinone-8) | H+ + NADPH + Ubiquinone-8 → NADP+ + Ubiquinol-8 | cytosol | - | WP_083149599.1 or WP_083151455.1 | -
NADTRHD: NAD transhydrogenase | NAD+ + NADPH → NADH + NADP+ | cytosol | 1.6.1.3 | WP_083156261.1 or (WP_083151990.1 and WP_083151993.1) | -
NO3R1: Nitrate reductase (Ubiquinol-8) | 2 H+ [cytosol] + Nitrate [cytosol] + Ubiquinol-8 [cytosol] → H2O [cytosol] + Nitrite [cytosol] + Ubiquinone-8 [cytosol] + 2 H+ [extracellular space] | several | - | WP_083150380.1 and WP_083150381.1 and WP_083150382.1 and WP_083150448.1 | -
NTRIR2x: Nitrite Reductase (NADH) | 5 H+ + 3 NADH + Nitrite → 2 H2O + 3 NAD+ + Ammonium | cytosol | 1.7.1.4 | (WP_083155788.1 and WP_083157288.1) or (WP_083150055.1 and WP_083152992.1 and WP_083153142.1) | -
QRr | H+ + NADPH + Ubiquinone → NADP+ + Ubiquinol | cytosol | - | WP_083154973.1 | -
THD2: NAD(P) transhydrogenase | NADH [cytosol] + NADP+ [cytosol] + 2 H+ [extracellular space] → 2 H+ [cytosol] + NAD+ [cytosol] + NADPH [cytosol] | several | 1.6.1.1 | WP_083151990.1 and WP_083151993.1 | -
THD2pp: NAD(P) transhydrogenase (periplasm) | NADH [cytosol] + NADP+ [cytosol] + 2 H+ [periplasm] → 2 H+ [cytosol] + NAD+ [cytosol] + NADPH [cytosol] | several | 1.6.1.1 | WP_083151990.1 and WP_083151993.1 | -
TRDR: Thioredoxin reductase (NADPH) | H+ + NADPH + Oxidized thioredoxin → NADP+ + Reduced thioredoxin | cytosol | 1.8.1.9 | WP_083149101.1 or WP_083149574.1 or WP_083151636.1 or WP_083153693.1 or WP_083156812.1 or WP_083157547.1 or WP_083157549.1 or WP_083157590.1 | -
CRNCBCT: Crotonobetainyl-CoA: carnitine CoA transferase | L-Carnitine + Crotonobetainyl-CoA ⇌ L-Carnitinyl-CoA + Crotonobetaine | cytosol | 2.8.3.21 | WP_083154562.1 | -
CRNCDH: Carnityl-CoA dehydratse | L-Carnitinyl-CoA ⇌ Crotonobetainyl-CoA + H2O | cytosol | 4.2.1.149 | WP_083157123.1 | -
CYO1a | 2 H+ [cytosol] + 2 Ferricytochrome c [cytosol] + Ubiquinol [cytosol] → 2 H+ [extracellular space] + 2 Ferrocytochrome c C42H53FeN8O6S2 [cytosol] + Ubiquinone [cytosol] | several | - | WP_083152932.1 and WP_083152960.1 and WP_083152961.1 | -
CYO1b | 0.5 O2 + 2 Ferrocytochrome c C42H53FeN8O6S2 → H2O + 2 Ferricytochrome c | cytosol | - | - | -
HYD2pp: Hydrogenase (menaquinone8: 2 protons) (periplasm) | 2 H+ [cytosol] + H2 [cytosol] + Menaquinone 8 [cytosol] → Menaquinol 8 [cytosol] + 2 H+ [periplasm] | several | - | WP_083153390.1 and WP_083156215.1 | -
NO3R2: Nitrate reductase (Menaquinol-8) | 2 H+ [cytosol] + Menaquinol 8 [cytosol] + Nitrate [cytosol] → H2O [cytosol] + Menaquinone 8 [cytosol] + Nitrite [cytosol] + 2 H+ [extracellular space] | several | - | WP_083150380.1 and WP_083150381.1 and WP_083150382.1 and WP_083150448.1 | -
L_LACD3: L-Lactate dehydrogenase (menaquinone) | L-Lactate + Menaquinone 8 → Menaquinol 8 + Pyruvate | cytosol | 1.1.2.3 | WP_083149949.1 | -
NADH10: NADH dehydrogenase (menaquinone-8 & 0 protons) | H+ + Menaquinone 8 + NADH → Menaquinol 8 + NAD+ | cytosol | - | WP_083153914.1 or WP_083157384.1 or (WP_006245521.1 and WP_083149235.1 and WP_083149236.1 and WP_083149237.1 and WP_083149238.1 and WP_083149239.1 and WP_083149241.1 and WP_083149242.1 and WP_083149243.1 and WP_083149244.1 and WP_083149245.1 and WP_083149473.1 and WP_083149474.1 and WP_083157223.1) | -
NADPHQR3: NADPH Quinone Reductase (Menaquinone-8) | H+ + Menaquinone 8 + NADPH → Menaquinol 8 + NADP+ | cytosol | - | WP_083157384.1 | -

Genes: WP_083154562.1, WP_083157123.1, WP_083152932.1, WP_083152960.1, WP_083152961.1, WP_083152883.1, WP_083152884.1, WP_083152885.1, WP_083152886.1, WP_083155405.1, WP_083157379.1, WP_083153390.1, WP_083156215.1, WP_083149949.1, WP_083153914.1, WP_083157384.1, WP_006245521.1, WP_083149235.1, WP_083149236.1, WP_083149237.1, WP_083149238.1, WP_083149239.1, WP_083149241.1, WP_083149242.1, WP_083149243.1, WP_083149244.1, WP_083149245.1, WP_083149473.1, WP_083149474.1, WP_083157223.1, WP_083151806.1, WP_083149599.1, WP_083151455.1, WP_083156261.1, WP_083151990.1, WP_083151993.1, WP_083150380.1, WP_083150381.1, WP_083150382.1, WP_083150448.1, WP_083155788.1, WP_083157288.1, WP_083150055.1, WP_083152992.1, WP_083153142.1, WP_083150392.1, WP_083154973.1, WP_083149101.1, WP_083149574.1, WP_083151636.1, WP_083153693.1, WP_083156812.1, WP_083157547.1, WP_083157549.1, WP_083157590.1